One subsystem of EMBL GEMs Pedobacter rhizosphaerae DSM 18610, a genome-scale metabolic model of Pedobacter rhizosphaerae DSM 18610: 4 reactions and 2 genes.
The model file names no subsystems; reactions are grouped by the subsystem or pathway that their identifiers have in BiGG, VMH, KEGG or MetaCyc, so a group may be only a fragment of its pathway.

reaction | equation | compartment | EC | gene rule | PMID
Nicotinate-mononucleotide adenylyltransferase | ATP + Deamino-NAD+ + L-Glutamine + H2O => AMP + L-Glutamate + H+ + Nicotinamide adenine dinucleotide + Diphosphate | cytosol | 6.3.5.1 | WP_090888385.1 | -
Purine nucleoside phosphorylase | Phosphate + N Ribosylnicotinamide C11H15N2O5 <=> H+ + Nicotinamide + Alpha-D-Ribose 1-phosphate | cytosol | 2.4.2.1 | WP_090884858.1 | -
Nucleotide phosphatase | H+ + Nicotinate + Alpha-D-Ribose 1-phosphate => Phosphate + Nicotinate D-ribonucleoside | cytosol | 2.4.2.1 | WP_090884858.1 | -
Nicotinate D-ribonucleotide synthase (ATP) | ATP + Nicotinate D-ribonucleoside => ADP + H+ + Nicotinate D-ribonucleotide | cytosol | 2.7.1.173 | - | -

Subsystem: NAD Metabolism